Photosynthesis > photophosphorylation > Cytb6/f to PS-I electron carriers
Physcomitrium patens, MapMan bin assignment (PLAZA 5.0)

Identifier: 1.1.3
Parent bin: Photosynthesis > photophosphorylation
Child terms with annotated genes: Photosynthesis > photophosphorylation > Cytb6/f to PS-I electron carriers > plastocyanin copper-protein (PetE) (3); Photosynthesis > photophosphorylation > Cytb6/f to PS-I electron carriers > cytochrome hemoprotein (Cytc6a) (1)

Photosynthesis > photophosphorylation > Cytb6/f to PS-I electron carriers > plastocyanin copper-protein (PetE) (3):
- LOC112272722 (plastocyanin, chloroplastic)
- LOC112274486 (plastocyanin, chloroplastic)
- LOC112295042 (plastocyanin, chloroplastic)

Photosynthesis > photophosphorylation > Cytb6/f to PS-I electron carriers > cytochrome hemoprotein (Cytc6a) (1):
LOC112290430
